Nitrate reduction (assimilation) in Actinoplanes lutulentus

Class: Nitrogen metabolism. Proteins placed by automatic annotation (unreviewed entries).

Member: assimilatory sulfite reductase (ferredoxin) (EC 1.8.7.1). Genes: B0I29_121158 (A0A327Z1B4)
  hydrogen sulfide + 6 oxidized [2Fe-2S]-[ferredoxin] + 3 H2O = sulfite + 6 reduced [2Fe-2S]-[ferredoxin] + 7 H(+) [RHEA:23132]
